MapMan bin: Secondary metabolism > phenolics > flavonoid biosynthesis > anthocyanidins > leucoanthocyanidin reductase
Species: Chenopodium quinoa
Database: MapMan bin assignment (MapMan store resource 546)
Identifier: 9.2.2.10.4
Parent bin: Secondary metabolism > phenolics > flavonoid biosynthesis > anthocyanidins

Genes assigned to this bin (2):
- aur62032192-ra
- aur62036957-ra
